Organism: Fluviicola taffensis DSM 16823. Proteins placed by automatic annotation (unreviewed entries).

Sub-pathway: (R)-pantoate from 3-methyl-2-oxobutanoate
Step 1 of 2: 3-methyl-2-oxobutanoate hydroxymethyltransferase (EC 2.1.2.11). Genes: panB (Fluta_2879, F2IID2)
  (6R)-5,10-methylene-5,6,7,8-tetrahydrofolate + 3-methyl-2-oxobutanoate + H2O = 2-dehydropantoate + (6S)-5,6,7,8-tetrahydrofolate [RHEA:11824]

Sub-pathway: beta-alanine from L-aspartate
Step 1 of 1: aspartate 1-decarboxylase (EC 4.1.1.11). Genes: panD (Fluta_0891, F2IJK4)
  L-aspartate + H(+) = beta-alanine + CO2 [RHEA:19497]

Sub-pathway: (R)-pantothenate from (R)-pantoate and beta-alanine
Step 1 of 1: pantoate--beta-alanine ligase (AMP-forming) (EC 6.3.2.1). Genes: panC (Fluta_0892, F2IJK5)
  (R)-pantoate + beta-alanine + ATP = (R)-pantothenate + AMP + diphosphate + H(+) [RHEA:10912]

Pathway: (R)-pantothenate biosynthesis (cofactor biosynthesis) in Fluviicola taffensis DSM 16823.
